Organism: Dyella monticola. Proteins placed by automatic annotation (unreviewed entries).

Sub-pathway: spermidine from putrescine
Step 1 of 1: spermidine synthase (EC 2.5.1.16). Genes: speE (DWU98_16260, A0A370WUI2)
  S-adenosyl 3-(methylsulfanyl)propylamine + putrescine = S-methyl-5'-thioadenosine + spermidine + H(+) [RHEA:12721]

Pathway: spermidine biosynthesis (amine and polyamine biosynthesis) in Dyella monticola.
